A KEGG organism pathway
Organism: Heterobasidion irregulare (Eukaryotes > Fungi > Basidiomycetes > Agaricomycetes)
The steps and any description are KEGG's general ones. This genome's genes are matched to them by orthology.

[Reactions]
  L-Cysteate => Taurine. L-Cysteate <=> Taurine + CO2 (R01682, EC 4.1.1.15). Catalysed by glutamate decarboxylase: HETIRDRAFT_35909, HETIRDRAFT_60818.
  L-Glutamate => 2-Oxoglutarate. L-Glutamate + NAD+ + H2O <=> 2-Oxoglutarate + Ammonia + NADH + H+ (R00243, EC 1.4.1.2). Catalysed by glutamate dehydrogenase: HETIRDRAFT_384544.
  Taurine => 5-L-Glutamyl-taurine. (5-L-Glutamyl)-peptide + Taurine <=> Peptide + 5-L-Glutamyl-taurine (R01687, EC 2.3.2.2). Catalysed by gamma-glutamyltranspeptidase / glutathione hydrolase: HETIRDRAFT_153903; gamma-glutamyltranspeptidase / glutathione hydrolase / leukotriene-C4 hydrolase: HETIRDRAFT_155010.
  3-Sulfino-L-alanine => Hypotaurine. 3-Sulfino-L-alanine <=> Hypotaurine + CO2 (R02466, EC 4.1.1.15). Catalysed by glutamate decarboxylase: HETIRDRAFT_35909, HETIRDRAFT_60818.

[Compounds on the reference map, across all species]
Pyruvate; Acetyl-CoA; L-Glutamate; 2-Oxoglutarate; Acetate; L-Alanine; Acetaldehyde; Sulfite; L-Cysteine; Acetyl phosphate; Taurine; L-Cysteate; Hypotaurine; Sulfoacetaldehyde; 3-Sulfino-L-alanine; Cysteamine; Taurocyamine; N-Phosphotaurocyamine; Taurocholate; 2-Hydroxyethanesulfonate; 5-L-Glutamyl-taurine; Aminoacetaldehyde; Sulfoacetate; Sulfoacetyl-CoA

This pathway is Taurine and hypotaurine metabolism - Heterobasidion irregulare.
KEGG pathway hir00430
Class: Metabolism > Metabolism of other amino acids

[Related pathways]
  Cysteine and methionine metabolism; Cyanoamino acid metabolism; Glutathione metabolism; Pyruvate metabolism; Sulfur metabolism
